# Two-component system - Mycobacterium liflandii
KEGG pathway mli02020
Organism: Mycobacterium liflandii (Prokaryotes > Bacteria > Actinomycetota > Mycobacterium)
Derived from the reference map by orthology, which does not show that the pathway is active here.
Class: Environmental Information Processing > Signal transduction

## Interactions and regulation (reference wiring, genes placed by orthology)
Orthophosphate is linked to senX3 (relation type not given).
senX3 activates regX3 by phosphorylation.
regX3 induces expression of phoS2_1 group (phoS2_1, pstS2, phoS2, phoS3) and senX3.
mprB activates mprA by phosphorylation.
mprA induces expression of pepD.
CO is linked to devS/MULP_03729 [devS] (relation type not given).
devS/MULP_03729 [devS] activates devR/MULP_03730 [devR] by phosphorylation.
Nitric oxide is linked to devS/MULP_03729 [devS] (relation type not given).
Oxygen is linked to prrB (relation type not given).
prrB activates prrA by phosphorylation.
trcS activates trcR by phosphorylation.
mtrB activates mtrA by phosphorylation.
mtrA induces expression of dnaA.
glnD activates glnB.

## Genes
mez (MULP_03893): [NAD] dependent malate oxidoreductase Mez [K00027; EC 1.1.1.38]
mez_1 (MULP_04371): [NAD] dependent malate oxidoreductase Mez_1 [K00027; EC 1.1.1.38]
cydA (MULP_03191): integral membrane cytochrome D ubiquinol oxidase [K00425; EC 7.1.1.7]
cydB (MULP_03192): integral membrane cytochrome D ubiquinol oxidase [K00426; EC 7.1.1.7]
fadA2 (MULP_00505): acetyl-CoA acyltransferase FadA2 [K00626; EC 2.3.1.9]
MULP_02501: acetyl-CoA acetyltransferase [K00626; EC 2.3.1.9]
MULP_04197: beta-ketoacyl CoA thiolase [K00626; EC 2.3.1.9]
fadA4 (MULP_04240): acetyl-CoA acetyltransferase FadA4 [K00626; EC 2.3.1.9]
fadA3 (MULP_04608): beta-ketoacyl CoA thiolase FadA3 [K00626; EC 2.3.1.9]
MULP_04762: thiolase [K00626; EC 2.3.1.9]
fadA (MULP_04893): acyl-CoA thiolase FadA [K00626; EC 2.3.1.9]
ltp3 (MULP_05256): lipid carrier protein or keto acyl-CoA thiolase Ltp3 [K00626; EC 2.3.1.9]
fadA5 (MULP_05285): acetyl-CoA acetyltransferase FadA5 [K00626; EC 2.3.1.9]
fadA6_1 (MULP_05303): acetyl-CoA acetyltransferase FadA6_1 [K00626; EC 2.3.1.9]
glnD (MULP_01946): uridylyltransferase GlnD [K00990; EC 2.7.7.59]
celA (MULP_00090): cellobiohydrolase a (1,4-beta-cellobiosidase a) CelA [K01179; EC 3.2.1.4]
MULP_01828: penicillin-binding protein [K01467; EC 3.5.2.6]
citE_2 (MULP_01718): citrate lyase beta subunit, CitE_2 [K01644; EC 4.1.3.34]
citE (MULP_04091): citrate (pro-3s)-lyase (beta subunit) CitE [K01644; EC 4.1.3.34]
glnA3 (MULP_02519): glutamine synthetase GlnA3 [K01915; EC 6.3.1.2]
glnA1 (MULP_03521): glutamine synthetase GlnA1 [K01915; EC 6.3.1.2]
glnA2 (MULP_03527): glutamine synthetase GlnA2 [K01915; EC 6.3.1.2]
MULP_03806: glutamine synthetase [K01915; EC 6.3.1.2]
phoS2_1 (MULP_01392): periplasmic phosphate-binding lipoprotein PhoS2_1 [K02040]
pstS2 (MULP_04793): periplasmic phosphate-binding lipoprotein PstS2 [K02040]
phoS2 (MULP_04797): periplasmic phosphate-binding lipoprotein PhoS2 [K02040]
phoS3 (MULP_05096): phosphate-binding protein 3 precursor, PhoS3 [K02040]
MULP_03352: unidentified antibiotic-transport integral membrane ABC transporter [K02259; EC 1.17.99.9]
MULP_05422: ATPase [K02283; EC 7.4.2.8]
dnaA (MULP_00001): chromosomal replication initiator protein [K02313]
udgL (MULP_03303): UDP-glucose 6-dehydrogenase, UdgL [K02472; EC 1.1.1.336]
glnB (MULP_01945): nitrogen regulatory protein P-II 1 [K04751]
MULP_00945: trypsin-like serine protease [K04771; EC 3.4.21.107]
htrA (MULP_04388): serine protease HtrA (DegP protein) [K04771; EC 3.4.21.107]
hyaB (MULP_02035): nickel/iron-hydrogenase I large subunit, HyaB [K06281; EC 1.12.99.6]
hyaA (MULP_02036): nickel/iron-hydrogenase I small subunit, HyaA [K06282; EC 1.12.99.6]
MULP_05193: hydroxyisourate hydrolase [K07127; EC 3.5.2.17]
mprB (MULP_04744): two-component sensor kinase MprB [K07653; EC 2.7.13.3]
mtrB (MULP_01464): two-component sensory transduction histidine kinase MtrB [K07654; EC 2.7.13.3]
prrB (MULP_04848): two-component sensor histidine kinase PrrB [K07655; EC 2.7.13.3]
trcS (MULP_04672): two-component sensor histidine kinase TrcS [K07656; EC 2.7.13.3]
mprA (MULP_04745): two component response transcriptional regulatory protein MprA [K07669]
mtrA (MULP_01463): two-component sensory transduction transcriptional regulatory protein MtrA [K07670]
prrA (MULP_04847): two-component response transcriptional regulatory protein PrrA [K07671]
trcR (MULP_04671): two-component transcriptional regulator TrcR [K07672]
devS (MULP_01637): two-component sensor histidine kinase DevS [K07682; EC 2.7.13.3]
MULP_03729: two-component sensor histidine kinase [K07682; EC 2.7.13.3]
MULP_00117: two-component transcriptional regulatory protein [K07684]
narL (MULP_05012): nitrate/nitrite response regulator protein NarL [K07684]
devR (MULP_01636): two-component transcriptional regulatory protein DevR [K07695]
MULP_03730: two-component transcriptional regulatory protein [K07695]
senX3 (MULP_00836): two-component sensor histidine kinase SenX3 [K07768; EC 2.7.13.3]
regX3 (MULP_00837): two-component sensory transduction protein RegX3 [K07776]
pepD (MULP_04743): putative serine protease PepD [K08372; EC 3.4.21.-]
lpqR (MULP_05030): conserved lipoprotein, LpqR [K08641; EC 3.4.13.22]
dctA (MULP_04050): aerobic C4-dicarboxylate transport protein [K11103]
ptpA (MULP_03543): phosphotyrosine protein phosphatase PtpA [K25307; EC 3.1.3.48]
